Protein lipoylation via endogenous pathway in Sporocytophaga myxococcoides

Class: Protein modification. Proteins placed by automatic annotation (unreviewed entries).

Sub-pathway: protein N(6)-(lipoyl)lysine from octanoyl-[acyl-carrier-protein]
Step 1 of 2: lipoyl(octanoyl) transferase (EC 2.3.1.181). Genes: lipB (MYP_4531, A0A098LK02)
  octanoyl-[ACP] + L-lysyl-[protein] = N(6)-octanoyl-L-lysyl-[protein] + holo-[ACP] + H(+) [RHEA:17665]
Step 2 of 2: lipoyl synthase (EC 2.8.1.8). Genes: lipA (MYP_1235, A0A098LC41)
  [[Fe-S] cluster scaffold protein carrying a second [4Fe-4S](2+) cluster] + N(6)-octanoyl-L-lysyl-[protein] + 2 oxidized [2Fe-2S]-[ferredoxin] + 2 S-adenosyl-L-methionine + 4 H(+) = [[Fe-S] cluster scaffold protein] + N(6)-[(R)-dihydrolipoyl]-L-lysyl-[protein] + 4 Fe(3+) + 2 hydrogen sulfide + 2 5'-deoxyadenosine + 2 L-methionine + 2 reduced [2Fe-2S]-[ferredoxin] [RHEA:16585]
